# Base excision repair - Colius striatus (speckled mousebird)
KEGG pathway csti03410
Organism: Colius striatus (speckled mousebird) (Eukaryotes > Animals > Birds > other Telluraves)
Genes are placed on KEGG's reference pathway by orthology. The organism may not use every step.
Class: Genetic Information Processing > Replication and repair

[Genes]
* NTHL1 (104562874): LOW QUALITY PROTEIN: endonuclease III-like protein 1 [K10773; EC 3.2.2.-, 4.2.99.18]
* NEIL1 (104551982): endonuclease 8-like 1 [K10567; EC 3.2.2.-, 4.2.99.18]
* NEIL2 (104562503): endonuclease 8-like 2 [K10568; EC 3.2.2.-, 4.2.99.18]
* NEIL3 (104555195): endonuclease 8-like 3 [K10569; EC 3.2.2.-, 4.2.99.18]
* UNG (104549403): uracil-DNA glycosylase [K03648; EC 3.2.2.27]
* SMUG1 (104560541): single-strand selective monofunctional uracil DNA glycosylase [K10800; EC 3.2.2.-]
* MUTYH (104552638): LOW QUALITY PROTEIN: A/G-specific adenine DNA glycosylase [K03575; EC 3.2.2.31]
* MPG (104558482): DNA-3-methyladenine glycosylase [K03652; EC 3.2.2.21]
* TDG (104563347): G/T mismatch-specific thymine DNA glycosylase [K20813; EC 3.2.2.29]
* TDP1 (104561253): tyrosyl-DNA phosphodiesterase 1 [K10862; EC 3.1.4.-]
* POLB (104549567): DNA polymerase beta [K02330; EC 2.7.7.7, 4.2.99.-]
* POLL (104551922): DNA polymerase lambda [K03512; EC 2.7.7.7, 4.2.99.-]
* HMGB1 (104554997): high mobility group protein B1 [K10802]
* PARP1 (104554084): poly [ADP-ribose] polymerase 1 [K24070; EC 2.4.2.30]
* PARP3 (104555188): LOW QUALITY PROTEIN: poly [ADP-ribose] polymerase 3-like [K10798; EC 2.4.2.-]
* PARG (104549692): poly(ADP-ribose) glycohydrolase [K07759; EC 3.2.1.143]
* ADPRS (104562061): poly(ADP-ribose) glycohydrolase ARH3 [K11687; EC 3.2.1.143]
* APTX (104556112): aprataxin isoform X1 [K10863; EC 3.6.1.70, 3.6.1.71, 3.6.1.72]
* POLG (104553424): DNA polymerase subunit gamma-1 [K02332; EC 2.7.7.7]
* POLG2 (104549872): DNA polymerase subunit gamma-2, mitochondrial [K02333]
* LIG3 (104557624): LOW QUALITY PROTEIN: DNA ligase 3-like [K10776; EC 6.5.1.1]
* POLD2 (104553940): DNA polymerase delta subunit 2 [K02328]
* POLE2 (104549730): DNA polymerase epsilon subunit 2 [K02325; EC 2.7.7.7]
* POLE3 (104559010): DNA polymerase epsilon subunit 3 [K02326; EC 2.7.7.7]
* PCNA (104563392): proliferating cell nuclear antigen [K04802]
* RFC1 (104558859): replication factor C subunit 1 [K10754]
* RFC4 (104555631): replication factor C subunit 4 [K10755]
* RFC2 (104562050): replication factor C subunit 2 [K10755]
* RFC3 (104553477): replication factor C subunit 3 [K10756]
* RFC5 (104562558): replication factor C subunit 5 [K10756]
* FEN1 (104554765): LOW QUALITY PROTEIN: flap endonuclease 1 [K04799; EC 3.1.-.-]
